# Selenocompound metabolism - Pseudomonas azotoformans
KEGG pathway pazo00450
Organism: Pseudomonas azotoformans (Prokaryotes > Bacteria > other Gammaproteobacteria > Pseudomonas)
Genes are placed on KEGG's reference pathway by orthology. The organism may not use every step.
Class: Metabolism > Metabolism of other amino acids

[Reactions]
- Hydrogen selenide => Selenophosphoric acid. ATP + Hydrogen selenide + H2O <=> AMP + Selenophosphoric acid + Orthophosphate (R03595, EC 2.7.9.3). Catalysed by selenide, water dikinase: AYR47_17660.
- Selenate => Adenylyl selenate. ATP + Selenate <=> Diphosphate + Adenylyl selenate (R04929, EC 2.7.7.4). Catalysed by sulfate adenylyltransferase subunit 2: AYR47_11080.
- Se-Methyl-L-selenocysteine => Methaneselenol. Se-Methyl-L-selenocysteine + H2O <=> Pyruvate + Ammonia + Methaneselenol (R09366, EC 4.4.1.1). Catalysed by cystathionine gamma-lyase: AYR47_23530.
- L-Selenocystathionine => Selenohomocysteine. L-Selenocystathionine + H2O <=> Selenohomocysteine + Ammonia + Pyruvate (R04941, EC 4.4.1.13). Catalysed by cysteine-S-conjugate beta-lyase: AYR47_21585; cysteine-S-conjugate beta-lyase: AYR47_21520.
- Selenohomocysteine => L-Selenomethionine. Selenohomocysteine + 5-Methyltetrahydropteroyltri-L-glutamate <=> L-Selenomethionine + Tetrahydropteroyltri-L-glutamate (R09365, EC 2.1.1.13, 2.1.1.14). Catalysed by 5-methyltetrahydrofolate--homocysteine methyltransferase: AYR47_20150; 5-methyltetrahydropteroyltriglutamate--homocysteine methyltransferase: AYR47_28195.
- L-Selenomethionine => Methaneselenol. L-Selenomethionine + H2O <=> Methaneselenol + Ammonia + 2-Oxobutanoate (R04770, EC 4.4.1.1, 4.4.1.11). Catalysed by cystathionine gamma-lyase: AYR47_23530; methionine-gamma-lyase: AYR47_19270.
- L-Selenomethionine => Selenomethionyl-tRNA(Met). ATP + L-Selenomethionine + tRNA(Met) <=> AMP + Diphosphate + Selenomethionyl-tRNA(Met) (R04773, EC 6.1.1.10). Catalysed by methionyl-tRNA synthetase: metG (AYR47_13090).
